Ligand: ROBO2
Organism: Ovis aries

Receptors in cell-cell communication lists:
1. ROBO1: listed by ConnectomeDB2025; inferred from the human pair; PMID 12504588
2. ROBO2: listed by ConnectomeDB2025; inferred from the human pair; PMID 12504588